7-cyano-7-deazaguanine biosynthesis in Methanococcus maripaludis S2

Class: Purine metabolism. Proteins placed by automatic annotation (unreviewed entries).

Member: 7-carboxy-7-deazaguanine synthase (EC 4.3.99.3). Genes: queE (MMP0077, Q6M141)
  6-carboxy-5,6,7,8-tetrahydropterin + H(+) = 7-carboxy-7-carbaguanine + NH4(+) [RHEA:27974]
